MapMan bin: Phytohormone action > auxin > transport
Species: Calamus simplicifolius
Database: MapMan bin assignment (PLAZA 5.0)
Identifier: 11.2.4
Parent bin: Phytohormone action > auxin
Child terms with annotated genes: Phytohormone action > auxin > transport > polar auxin transport (22); Phytohormone action > auxin > transport > auxin efflux transporter (PILS) (8)

Phytohormone action > auxin > transport > polar auxin transport (22):
CALSI_Maker00003364, CALSI_Maker00004400, CALSI_Maker00004842, CALSI_Maker00005176, CALSI_Maker00006086, CALSI_Maker00009365, CALSI_Maker00012222, CALSI_Maker00013557, CALSI_Maker00013930, CALSI_Maker00017580, CALSI_Maker00021889, CALSI_Maker00026778, CALSI_Maker00026785, CALSI_Maker00029663, CALSI_Maker00033752, CALSI_Maker00033915, CALSI_Maker00034116, CALSI_Maker00035385, CALSI_Maker00037191, CALSI_Maker00038702, CALSI_Maker00044755, CALSI_Maker00050656

Phytohormone action > auxin > transport > auxin efflux transporter (PILS) (8):
CALSI_Maker00004589, CALSI_Maker00008227, CALSI_Maker00008472, CALSI_Maker00031929, CALSI_Maker00038456, CALSI_Maker00040906, CALSI_Maker00046007, CALSI_Maker00046316
